Organism: Musa acuminata
Source: MapMan bin assignment (PLAZA 5.0)

E1 subcomplex (3):
Ma05_g21130, Ma11_g20960, Ma05_g02480

Dihydrolipoamide acetyltransferase component E2 (2):
Ma03_g07300, Ma09_g08190

Dihydrolipoamide component E3 (1):
Ma03_g12420

MapMan bin: Lipid metabolism > fatty acid biosynthesis > acetyl-CoA generation > plastidial pyruvate dehydrogenase complex
Identifier: 5.1.2.2
Parent bin: Lipid metabolism > fatty acid biosynthesis > acetyl-CoA generation
Child terms with annotated genes: Lipid metabolism > fatty acid biosynthesis > acetyl-CoA generation > plastidial pyruvate dehydrogenase complex > E1 pyruvate dehydrogenase subcomplex (3); Lipid metabolism > fatty acid biosynthesis > acetyl-CoA generation > plastidial pyruvate dehydrogenase complex > dihydrolipoamide acetyltransferase component E2 (2); Lipid metabolism > fatty acid biosynthesis > acetyl-CoA generation > plastidial pyruvate dehydrogenase complex > dihydrolipoamide dehydrogenase component E3 (1)
